One subsystem of AGORA2 Alistipes ihumii AP11, a genome-scale metabolic model of Alistipes ihumii AP11, version 2.01: 3 reactions and 4 genes.

1. prephenate dehydrogenase, EC 1.3.1.12
   NAD+ + Prephenate → 3-(4-hydroxyphenyl)pyruvate + CO2 + NADH  (cytosol)
   Genes: BN352_RS04195

2. Tyrosine Transaminase, EC 2.6.1.1, 2.6.1.5, 2.6.1.57, 2.6.1.9
   2-Oxoglutarate + L-tyrosine ⇌ 3-(4-hydroxyphenyl)pyruvate + L-glutamate  (cytosol)
   Genes: (BN352_RS04200 or BN352_RS07485) or BN352_RS04200 or (unknown gene and BN352_RS05985)

3. PrephenateNADP+ oxidoreductase(decarboxylating), EC 1.3.1.13
   NADP+ + Prephenate → 3-(4-hydroxyphenyl)pyruvate + CO2 + NADPH  (cytosol)
   Genes: BN352_RS04195

Genes: BN352_RS04195, BN352_RS04200, BN352_RS07485, BN352_RS05985

Subsystem: Tyrosine metabolism